Organism: Actinomyces glycerinitolerans. Proteins placed by automatic annotation (unreviewed entries).

Member: thymidylate synthase (EC 2.1.1.45). Genes: thyA (ACGLYG10_0808, A0A1M4RXE3)
  dUMP + (6R)-5,10-methylene-5,6,7,8-tetrahydrofolate = 7,8-dihydrofolate + dTMP [RHEA:12104]

Pathway: dTTP biosynthesis (pyrimidine metabolism) in Actinomyces glycerinitolerans.
